Pathway: Two-component system - Pseudomonas asgharzadehiana
KEGG pathway pasg02020
Organism: Pseudomonas asgharzadehiana (Prokaryotes > Bacteria > other Gammaproteobacteria > Pseudomonas)
The steps and any description are KEGG's general ones. This genome's genes are matched to them by orthology.
Class: Environmental Information Processing > Signal transduction

[Interactions and regulation (reference wiring, genes placed by orthology)]
  Orthophosphate is linked to phoR (relation type not given).
  phoR activates phoB by phosphorylation.
  Nitrate/Nitrite is linked to KSS96_16765 [narX] (relation type not given).
  KSS96_16765 [narX] activates narL by phosphorylation.
  narL induces expression of KSS96_16750 [narG], narH, narJ and narI.
  Magnesium cation is linked to KSS96_21845 [phoQ] (relation type not given).
  KSS96_21845 [phoQ] activates KSS96_21850 [phoP] by phosphorylation.
  KSS96_21850 [phoP] induces expression of KSS96_21395 [pagO].
  Polymyxin B is linked to KSS96_21845 [phoQ] (relation type not given).
  Potassium cation is linked to KSS96_02035 [envZ] (relation type not given).
  KSS96_02035 [envZ] activates ompR by phosphorylation.
  KSS96_21865 [rstB] activates KSS96_21870 [rstA] by phosphorylation.
  creC activates creB by phosphorylation.
  KSS96_22620 [cpxR] induces expression of KSS96_08040 [degP].
  KSS96_08665 [sdiA] activates uvrY/KSS96_18510 [uvrY].
  csrA induces expression of KSS96_17595 [barA].
  KSS96_17595 [barA] activates uvrY/KSS96_18510 [uvrY] by phosphorylation.
  Copper is linked to KSS96_19185 [cusS]/KSS96_05545 [cusS]/KSS96_08500 [cusS] (relation type not given).
  KSS96_19185 [cusS]/KSS96_05545 [cusS]/KSS96_08500 [cusS] activates KSS96_19180 [cusR] group (KSS96_19180 [cusR], KSS96_01825 [cusR], KSS96_05550 [cusR], KSS96_08505 [cusR]) by phosphorylation.
  KSS96_09170 [evgS]/KSS96_10605 [evgS] activates KSS96_06445 [evgA]/KSS96_09175 [evgA]/KSS96_10600 [evgA] by phosphorylation.
  L-Noradrenaline/L-Adrenaline activates KSS96_14935 [qseC]/KSS96_20235 [qseC].
  KSS96_14935 [qseC]/KSS96_20235 [qseC] activates KSS96_14940 [qseB]/KSS96_20240 [qseB] by phosphorylation.
  KSS96_14940 [qseB]/KSS96_20240 [qseB] induces expression of KSS96_20560 [fliC], KSS96_20410 [fliA] and motA/KSS96_20385 [motA].
  Potassium cation activates KSS96_08875 [kdpD].
  KSS96_08875 [kdpD] activates KSS96_08880 [kdpE] by phosphorylation.
  KSS96_08880 [kdpE] induces expression of kdpA, kdpB, kdpC and kdpF.
  KSS96_07995 [tctE] activates KSS96_07990 [tctD] by phosphorylation.
  KSS96_07990 [tctD] induces expression of KSS96_07970 [tctA], KSS96_07975 [tctB] and KSS96_07980 [tctC].
  Nitrogen is linked to glnL (relation type not given).
  glnL activates ntrC by phosphorylation.
  ntrC induces expression of glnA group (glnA, KSS96_27335 [glnA], KSS96_27345 [glnA], KSS96_08200 [glnA], KSS96_10520 [glnA]).
  Succinate/(S)-Malate/L-Aspartate is linked to KSS96_23020 [dctB]/KSS96_02160 [dctB] (relation type not given).
  KSS96_23020 [dctB]/KSS96_02160 [dctB] activates KSS96_23025 [dctD]/KSS96_02155 [dctD] by phosphorylation.
  KSS96_23025 [dctD]/KSS96_02155 [dctD] induces expression of KSS96_21835 [dctA]/KSS96_13615 [dctA]/KSS96_14410 [dctA].
  KSS96_01300 [kinB] activates algB by phosphorylation.
  algB induces expression of KSS96_05695 [algD].
  KSS96_05220 [rpoN] induces expression of KSS96_04785 [pilA].
  L-Noradrenaline/L-Adrenaline is linked to KSS96_14935 [qseC]/KSS96_20235 [qseC] (relation type not given).
  The complex of KSS96_26885 [pilJ] + KSS96_26880 [chpA] + KSS96_26890 [pilI] activates pilG and pilH by phosphorylation.
  The complex of KSS96_20395 [cheA]/KSS96_14255 [cheA] + KSS96_21055 [aer] group (KSS96_21055 [aer], KSS96_15860 [aer], KSS96_17450 [mcp], KSS96_19495 [mcp], KSS96_21030 [mcp], KSS96_22175 [mcp], KSS96_22925 [mcp], KSS96_23960 [mcp], KSS96_24570 [mcp], KSS96_27860 [mcp], KSS96_01460 [mcp], KSS96_02815 [mcp], KSS96_02820 [mcp], KSS96_04825 [mcp], KSS96_08120 [mcp], KSS96_09625 [mcp], KSS96_10320 [mcp], KSS96_11095 [mcp], KSS96_11250 [mcp], KSS96_11600 [mcp], KSS96_12285 [mcp], KSS96_12355 [mcp], KSS96_13075 [mcp], KSS96_13835 [mcp], KSS96_14085 [mcp], KSS96_14250 [mcp], KSS96_14270 [mcp], KSS96_14625 [mcp], KSS96_15020 [mcp], KSS96_15105 [mcp], KSS96_15700 [mcp], KSS96_16125 [mcp], KSS96_16705 [mcp]) + KSS96_20365 [cheW]/KSS96_20370 [cheW]/KSS96_14245 [cheW] activates KSS96_20405 [cheY]/KSS96_14265 [cheY], KSS96_20390 [cheB] group (KSS96_20390 [cheB], KSS96_25020 [cheB], KSS96_14230 [cheB], KSS96_15235 [cheB]) and KSS96_20335 [cheV]/KSS96_21915 [cheV]/KSS96_05585 [cheV] by phosphorylation.
  KSS96_20390 [cheB] group inhibits KSS96_21055 [aer] group by demethylation.
  cheR/KSS96_14240 [cheR]/KSS96_15240 [cheR] activates KSS96_21055 [aer] group by methylation.
  Colistin (INN)/Polymyxin B (INN) is linked to KSS96_13685 [parS] (relation type not given).
  KSS96_13685 [parS] activates KSS96_13680 [parR] by phosphorylation.
  KSS96_13680 [parR] represses expression of KSS96_22870 [oprD].
  The complex of KSS96_06915 [wspA] + KSS96_06920 [wspB]/KSS96_06930 [wspD] + KSS96_06935 [wspE] activates KSS96_06945 [wspR] and KSS96_06940 [wspF] by phosphorylation.
  KSS96_06940 [wspF] inhibits KSS96_06915 [wspA] by demethylation.
  KSS96_06945 [wspR] is linked to 3',5'-Cyclic diGMP (relation type not given).
  Fe-enterobactin is linked to KSS96_17585 [pfeS] (relation type not given).
  KSS96_17585 [pfeS] activates KSS96_17590 [pfeR] by phosphorylation.
  KSS96_06925 [wspC] activates KSS96_06915 [wspA] by methylation.
  KSS96_27755 [algR] induces expression of KSS96_05695 [algD].
  KSS96_20535 [flrA] induces expression of KSS96_20530 [flrB].
  KSS96_20530 [flrB] activates KSS96_20525 [flrC] by phosphorylation.
  KSS96_05220 [rpoN] induces expression of KSS96_20530 [flrB].
  KSS96_05220 [rpoN] induces expression of KSS96_06340 [aauS].
  KSS96_06340 [aauS] activates KSS96_06335 [aauR] by phosphorylation.
  KSS96_06335 [aauR] induces expression of KSS96_19140 [aspQ], KSS96_06345 [gltL], KSS96_06350 [gltK], KSS96_06355 [gltJ] and KSS96_06360 [gltI].
  L-Glutamate is linked to KSS96_06340 [aauS] (relation type not given).
  KSS96_04970 [regB] activates KSS96_04975 [regA] by phosphorylation.
  KSS96_04975 [regA] induces expression of KSS96_17025 [CYC]/KSS96_23685 [CYC]/KSS96_08190 [CYC], petA, KSS96_05035 [CYTB], KSS96_05040 [CYC1], ccoN, ccoO, KSS96_21075 [ccoQ]/KSS96_21095 [ccoQ], ccoP, KSS96_24720 [cydA] and cydB.
  KSS96_09155 [sagS] activates KSS96_20480 [hptB] by phosphorylation.
  KSS96_20480 [hptB] activates KSS96_20485 [hsbR] by phosphorylation.
  KSS96_20485 [hsbR] inhibits KSS96_20490 [hsbA] by phosphorylation.
  KSS96_20490 [hsbA] inhibits flgM.
  flgM inhibits KSS96_20410 [fliA].
  KSS96_09535 [two-component system, sensor histidine kinase] activates KSS96_20480 [hptB] by phosphorylation.
  KSS96_18550 [two-component system, sensor histidine kinase] activates KSS96_20480 [hptB] by phosphorylation.

[Genes]
  phoR (KSS96_00395): phosphate regulon sensor histidine kinase PhoR [K07636; EC 2.7.13.3]
  phoB (KSS96_00390): phosphate regulon transcriptional regulator PhoB [K07657]
  KSS96_04860: alkaline phosphatase D family protein [K01113; EC 3.1.3.1]
  KSS96_18105: phosphate ABC transporter substrate-binding/OmpA family protein [K02040]
  KSS96_00445: phosphate ABC transporter substrate-binding protein PstS [K02040]
  KSS96_21845: HAMP domain-containing protein [K07637; EC 2.7.13.3]
  KSS96_21850: response regulator [K07660]
  KSS96_21395: EamA family transporter [K07790]
  KSS96_02035: HAMP domain-containing protein [K07638; EC 2.7.13.3]
  ompR (KSS96_02030): two-component system response regulator OmpR [K07659]
  KSS96_22620: response regulator transcription factor [K07662]
  KSS96_21865: HAMP domain-containing protein [K07639; EC 2.7.13.3]
  KSS96_21870: response regulator [K07661]
  KSS96_08040: DegQ family serine endoprotease [K04771; EC 3.4.21.107]
  creC (KSS96_26370): two-component system sensor histidine kinase CreC [K07641; EC 2.7.13.3]
  creB (KSS96_26375): two-component system response regulator CreB [K07663]
  KSS96_15960: MdtA/MuxA family multidrug efflux RND transporter periplasmic adaptor subunit [K07799]
  KSS96_15955: MdtB/MuxB family multidrug efflux RND transporter permease subunit [K07788]
  KSS96_15950: efflux RND transporter permease subunit [K07789]
  KSS96_19185: heavy metal sensor histidine kinase [K07644; EC 2.7.13.3]
  KSS96_05545: heavy metal sensor histidine kinase [K07644; EC 2.7.13.3]
  KSS96_08500: heavy metal sensor histidine kinase [K07644; EC 2.7.13.3]
  KSS96_19180: heavy metal response regulator transcription factor [K07665]
  KSS96_01825: response regulator [K07665]
  KSS96_05550: heavy metal response regulator transcription factor [K07665]
  KSS96_08505: heavy metal response regulator transcription factor [K07665]
  KSS96_14935: sensor histidine kinase N-terminal domain-containing protein [K07645; EC 2.7.13.3]
  KSS96_20235: two-component sensor histidine kinase [K07645; EC 2.7.13.3]
  KSS96_14940: response regulator [K07666]
  KSS96_20240: response regulator [K07666]
  KSS96_20560: flagellin [K02406]
  KSS96_20410: RNA polymerase sigma factor FliA [K02405]
  KSS96_20385: flagellar motor protein [K02556]
  motA (KSS96_03490): flagellar motor stator protein MotA [K02556]
  KSS96_08875: sensor histidine kinase KdpD [K07646; EC 2.7.13.3]
  KSS96_08880: response regulator [K07667]
  kdpA (KSS96_08860): potassium-transporting ATPase subunit KdpA [K01546]
  kdpB (KSS96_08865): potassium-transporting ATPase subunit KdpB [K01547; EC 7.2.2.6]
  kdpC (KSS96_08870): potassium-transporting ATPase subunit KdpC [K01548]
  kdpF (KSS96_08855): K(+)-transporting ATPase subunit F [K01545]
  KSS96_07995: sensor histidine kinase [K07649; EC 2.7.13.3]
  KSS96_07990: response regulator [K07774]
  KSS96_07970: tripartite tricarboxylate transporter permease [K07793]
  KSS96_07975: tripartite tricarboxylate transporter TctB family protein [K07794]
  KSS96_07980: tripartite tricarboxylate transporter substrate binding protein [K07795]
  KSS96_01195: COX15/CtaA family protein [K02259; EC 1.17.99.9]
  KSS96_12280: glycoside hydrolase family 68 protein [K00692; EC 2.4.1.10]
  dnaA (KSS96_00890): chromosomal replication initiator protein DnaA [K02313]
  mprF (KSS96_23230): bifunctional lysylphosphatidylglycerol flippase/synthetase MprF [K14205; EC 2.3.2.3]
  KSS96_13685: HAMP domain-containing protein [K18072; EC 2.7.13.3]
  KSS96_13680: winged helix-turn-helix domain-containing protein [K18073]
  KSS96_22870: OprD family porin [K18093; EC 3.4.21.-]
  ddpX (KSS96_12035): D-alanyl-D-alanine dipeptidase [K08641; EC 3.4.13.22]
  KSS96_17585: sensor histidine kinase [K19609; EC 2.7.13.3]
  KSS96_17590: response regulator transcription factor [K19610]
  KSS96_27755: LytTR family DNA-binding domain-containing protein [K08083]
  KSS96_05695: nucleotide sugar dehydrogenase [K00066; EC 1.1.1.132]
  KSS96_16765: HAMP domain-containing protein [K07673; EC 2.7.13.3]
  narL (KSS96_16770): two-component system response regulator NarL [K07684]
  KSS96_16750: nitrate reductase subunit alpha [K00370; EC 1.7.5.1, 1.7.99.-]
  narH (KSS96_16745): nitrate reductase subunit beta [K00371; EC 1.7.5.1, 1.7.99.-]
  narI (KSS96_16735): respiratory nitrate reductase subunit gamma [K00374; EC 1.7.5.1, 1.7.99.-]
  narJ (KSS96_16740): nitrate reductase molybdenum cofactor assembly chaperone [K00373]
  KSS96_18515: HAMP domain-containing protein [K07675; EC 2.7.13.3]
  KSS96_02915: response regulator transcription factor [K07687]
  KSS96_17595: response regulator [K07678; EC 2.7.13.3]
  uvrY (KSS96_10640): UvrY/SirA/GacA family response regulator transcription factor [K07689]
  KSS96_18510: response regulator transcription factor [K07689]
  KSS96_08665: LuxR family transcriptional regulator [K07782]
  csrA (KSS96_19160): carbon storage regulator CsrA [K03563]
  csrA (KSS96_19975): carbon storage regulator CsrA [K03563]
  csrA (KSS96_21995): carbon storage regulator CsrA [K03563]
  KSS96_09170: transporter substrate-binding domain-containing protein [K07679; EC 2.7.13.3]
  KSS96_10605: transporter substrate-binding domain-containing protein [K07679; EC 2.7.13.3]
  KSS96_06445: response regulator transcription factor [K07690]
  KSS96_09175: response regulator transcription factor [K07690]
  KSS96_10600: response regulator transcription factor [K07690]
  KSS96_13705: beta-lactamase [K01467; EC 3.5.2.6]
  KSS96_02895: fimbrial biogenesis outer membrane usher protein [K07347]
  KSS96_07150: [protein-PII] uridylyltransferase [K00990; EC 2.7.7.59]
  glnL (KSS96_02645): nitrogen regulation protein NR(II) [K07708; EC 2.7.13.3]
  ntrC (KSS96_02640): nitrogen regulation protein NR(I) [K07712]
  KSS96_27335: glutamine synthetase family protein [K01915; EC 6.3.1.2]
  KSS96_27345: glutamine synthetase family protein [K01915; EC 6.3.1.2]
  glnA (KSS96_02660): glutamate--ammonia ligase [K01915; EC 6.3.1.2]
  KSS96_08200: glutamine synthetase family protein [K01915; EC 6.3.1.2]
  KSS96_10520: glutamine synthetase family protein [K01915; EC 6.3.1.2]
  KSS96_24275: sigma-54 dependent transcriptional regulator [K07713]
  KSS96_04275: TIGR00366 family protein [K02106]
  KSS96_21545: acetyl-CoA C-acetyltransferase [K00626; EC 2.3.1.9]
  KSS96_04070: acetyl-CoA C-acetyltransferase [K00626; EC 2.3.1.9]
  KSS96_10465: acetyl-CoA C-acetyltransferase [K00626; EC 2.3.1.9]
  KSS96_11130: acetyl-CoA C-acyltransferase family protein [K00626; EC 2.3.1.9]
  KSS96_13500: acetyl-CoA C-acetyltransferase [K00626; EC 2.3.1.9]
  KSS96_15195: acetyl-CoA C-acyltransferase [K00626; EC 2.3.1.9]
  KSS96_11850: thiolase family protein [K00626; EC 2.3.1.9]
  KSS96_23020: sensor histidine kinase [K10125; EC 2.7.13.3]
  KSS96_02160: sensor histidine kinase [K10125; EC 2.7.13.3]
  KSS96_23025: sigma-54 dependent transcriptional regulator [K10126]
  KSS96_02155: sigma-54 dependent transcriptional regulator [K10126]
  KSS96_21835: dicarboxylate/amino acid:cation symporter [K11103]
  KSS96_13615: C4-dicarboxylate transporter DctA [K11103]
  KSS96_14410: dicarboxylate/amino acid:cation symporter [K11103]
  KSS96_05220: RNA polymerase factor sigma-54 [K03092]
  KSS96_04785: pilin [K02650]
  KSS96_01300: PAS domain-containing protein [K11383; EC 2.7.13.3]
  algB (KSS96_01305): sigma-54-dependent response regulator transcription factor AlgB [K11384]
  cheR (KSS96_21910): protein-glutamate O-methyltransferase CheR [K00575; EC 2.1.1.80]
  KSS96_14240: protein-glutamate O-methyltransferase CheR [K00575; EC 2.1.1.80]
  KSS96_15240: protein-glutamate O-methyltransferase CheR [K00575; EC 2.1.1.80]
  KSS96_17450: methyl-accepting chemotaxis protein [K03406]
  KSS96_19495: methyl-accepting chemotaxis protein [K03406]
  KSS96_21030: methyl-accepting chemotaxis protein [K03406]
  KSS96_22175: PAS domain-containing methyl-accepting chemotaxis protein [K03406]
  KSS96_22925: methyl-accepting chemotaxis protein [K03406]
  KSS96_23960: methyl-accepting chemotaxis protein [K03406]
  KSS96_24570: HAMP domain-containing protein [K03406]
  KSS96_27860: methyl-accepting chemotaxis protein [K03406]
  KSS96_01460: methyl-accepting chemotaxis protein [K03406]
  KSS96_02815: methyl-accepting chemotaxis protein [K03406]
  KSS96_02820: methyl-accepting chemotaxis protein [K03406]
  KSS96_04825: methyl-accepting chemotaxis protein [K03406]
  KSS96_08120: methyl-accepting chemotaxis protein [K03406]
  KSS96_09625: methyl-accepting chemotaxis protein [K03406]
  KSS96_10320: cache domain-containing protein [K03406]
  KSS96_11095: methyl-accepting chemotaxis protein [K03406]
  KSS96_11250: methyl-accepting chemotaxis protein [K03406]
  KSS96_11600: methyl-accepting chemotaxis protein [K03406]
  KSS96_12285: methyl-accepting chemotaxis protein [K03406]
  KSS96_12355: methyl-accepting chemotaxis protein [K03406]
  KSS96_13075: methyl-accepting chemotaxis protein [K03406]
  KSS96_13835: methyl-accepting chemotaxis protein [K03406]
  KSS96_14085: methyl-accepting chemotaxis protein [K03406]
  KSS96_14250: MCP four helix bundle domain-containing protein [K03406]
  KSS96_14270: chemotaxis protein [K03406]
  KSS96_14625: methyl-accepting chemotaxis protein [K03406]
  KSS96_15020: PAS domain-containing methyl-accepting chemotaxis protein [K03406]
  KSS96_15105: methyl-accepting chemotaxis protein [K03406]
  KSS96_15700: methyl-accepting chemotaxis protein [K03406]
  KSS96_16125: methyl-accepting chemotaxis protein [K03406]
  KSS96_16705: methyl-accepting chemotaxis protein [K03406]
  KSS96_21055: methyl-accepting chemotaxis protein [K03776]
  KSS96_15860: methyl-accepting chemotaxis protein [K03776]
  KSS96_20365: chemotaxis protein CheW [K03408]
  KSS96_20370: chemotaxis protein CheW [K03408]
  KSS96_14245: chemotaxis protein CheW [K03408]
  KSS96_20395: chemotaxis protein CheA [K03407; EC 2.7.13.3]
  KSS96_14255: chemotaxis protein CheA [K03407; EC 2.7.13.3]
  KSS96_20405: chemotaxis response regulator CheY [K03413]
  KSS96_14265: response regulator [K03413]
  KSS96_20390: chemotaxis response regulator protein-glutamate methylesterase [K03412; EC 3.1.1.61, 3.5.1.44]
  KSS96_25020: chemotaxis protein CheB [K03412; EC 3.1.1.61, 3.5.1.44]
  KSS96_14230: chemotaxis response regulator protein-glutamate methylesterase [K03412; EC 3.1.1.61, 3.5.1.44]
  KSS96_15235: chemotaxis protein CheB [K03412; EC 3.1.1.61, 3.5.1.44]
  KSS96_20335: chemotaxis protein CheV [K03415]
  KSS96_21915: chemotaxis protein CheV [K03415]
  KSS96_05585: chemotaxis protein [K03415]
  KSS96_26885: type IV pili methyl-accepting chemotaxis transducer N-terminal domain-containing protein [K02660]
  KSS96_26890: chemotaxis protein CheW [K02659]
  KSS96_26880: Hpt domain-containing protein [K06596]
  pilG (KSS96_26900): twitching motility response regulator PilG [K02657]
  pilH (KSS96_26895): twitching motility response regulator PilH [K02658]
  KSS96_26875: chemotaxis protein CheW [K06598]
  KSS96_06925: chemotaxis protein CheR [K13486]
  KSS96_06915: methyl-accepting chemotaxis protein [K13487]
  KSS96_06920: chemotaxis protein CheW [K13488]
  KSS96_06930: chemotaxis protein CheW [K13489]
  KSS96_06935: hybrid sensor histidine kinase/response regulator [K13490]
  KSS96_06940: chemotaxis response regulator protein-glutamate methylesterase [K13491; EC 3.1.1.61]
  KSS96_06945: diguanylate cyclase [K11444; EC 2.7.7.65]
  KSS96_23700: GAF domain-containing protein [K11354; EC 2.7.13.3]
  KSS96_14915: response regulator [K11443]
  KSS96_15225: response regulator [K13589]
  KSS96_20535: sigma-54 dependent transcriptional regulator [K10941]
  KSS96_20530: PAS domain-containing protein [K10942; EC 2.7.13.3]
  KSS96_20525: sigma-54 dependent transcriptional regulator [K10943]
  KSS96_06340: sensor histidine kinase [K17060; EC 2.7.13.3]
  KSS96_06335: sigma-54 dependent transcriptional regulator [K17061]
  KSS96_06345: amino acid ABC transporter ATP-binding protein [K10004; EC 7.4.2.1]
  KSS96_06350: ABC transporter permease subunit [K10002]
  KSS96_06355: amino acid ABC transporter permease [K10003]
  KSS96_06360: glutamate/aspartate ABC transporter substrate-binding protein [K10001]
  KSS96_19140: asparaginase [K05597; EC 3.5.1.38]
  crp (KSS96_25975): cAMP-activated global transcriptional regulator CRP [K10914]
  KSS96_01810: Crp/Fnr family transcriptional regulator [K10914]
  KSS96_08270: cyclic nucleotide-binding domain-containing protein [K10914]
  glsB (KSS96_17250): glutaminase B [K01425; EC 3.5.1.2]
  KSS96_04970: HAMP domain-containing histidine kinase [K15011; EC 2.7.13.3]
  KSS96_04975: response regulator transcription factor [K15012]
  petA (KSS96_05030): ubiquinol-cytochrome c reductase iron-sulfur subunit [K00411; EC 7.1.1.8]
  KSS96_05035: cytochrome bc complex cytochrome b subunit [K00412]
  KSS96_05040: cytochrome c1 [K00413]
  KSS96_17025: c-type cytochrome [K08738]
  KSS96_23685: cytochrome c family protein [K08738]
  KSS96_08190: cache domain-containing protein [K08738]
  ccoN (KSS96_21065): cytochrome-c oxidase, cbb3-type subunit I [K00404; EC 7.1.1.9]
  ccoN (KSS96_21085): cytochrome-c oxidase, cbb3-type subunit I [K00404; EC 7.1.1.9]
  ccoO (KSS96_21070): cytochrome-c oxidase, cbb3-type subunit II [K00405]
  ccoO (KSS96_21090): cytochrome-c oxidase, cbb3-type subunit II [K00405]
  KSS96_21075: cbb3-type cytochrome c oxidase subunit 3 [K00407]
  KSS96_21095: CcoQ/FixQ family Cbb3-type cytochrome c oxidase assembly chaperone [K00407]
  ccoP (KSS96_21080): cytochrome-c oxidase, cbb3-type subunit III [K00406]
  ccoP (KSS96_21100): cytochrome-c oxidase, cbb3-type subunit III [K00406]
  KSS96_24720: cytochrome ubiquinol oxidase subunit I [K00425; EC 7.1.1.7]
  cydB (KSS96_24715): cytochrome d ubiquinol oxidase subunit II [K00426; EC 7.1.1.7]
  KSS96_17940: TolC family protein [K12340]
  KSS96_03395: TolC family outer membrane protein [K12340]
  KSS96_16865: polysaccharide biosynthesis/export family protein [K01991]
  KSS96_17545: low molecular weight phosphotyrosine protein phosphatase [K25307; EC 3.1.3.48]
  KSS96_16940: low molecular weight phosphotyrosine protein phosphatase [K25307; EC 3.1.3.48]
  KSS96_16935: polysaccharide biosynthesis tyrosine autokinase [K16692; EC 2.7.10.3]
  wecB (KSS96_19725): UDP-N-acetylglucosamine 2-epimerase (non-hydrolyzing) [K01791; EC 5.1.3.14]
  wecB (KSS96_08810): UDP-N-acetylglucosamine 2-epimerase (non-hydrolyzing) [K01791; EC 5.1.3.14]
  KSS96_25430: sigma-70 family RNA polymerase sigma factor [K23514]
  KSS96_26335: RNA polymerase sigma factor [K23514]
  KSS96_04335: sigma-70 family RNA polymerase sigma factor [K23514]
  KSS96_05895: sigma-70 family RNA polymerase sigma factor [K23514]
  KSS96_14045: sigma-70 family RNA polymerase sigma factor [K23514]
  KSS96_17440: sigma-70 family RNA polymerase sigma factor [K23514]
  KSS96_19665: sigma-70 family RNA polymerase sigma factor [K23514]
  KSS96_10135: sigma-70 family RNA polymerase sigma factor [K23514]
  KSS96_12240: sigma-70 family RNA polymerase sigma factor [K23514]
  KSS96_23090: FecR domain-containing protein [K07165]
  KSS96_25425: FecR domain-containing protein [K07165]
  KSS96_26340: FecR family protein [K07165]
  KSS96_04330: FecR domain-containing protein [K07165]
  KSS96_05890: FecR family protein [K07165]
  KSS96_05920: FecR family protein [K07165]
  KSS96_07800: FecR domain-containing protein [K07165]
  KSS96_10130: FecR domain-containing protein [K07165]
  KSS96_10215: FecR family protein [K07165]
  KSS96_12235: FecR domain-containing protein [K07165]
  KSS96_14050: DUF4880 domain-containing protein [K07165]
  KSS96_16170: FecR family protein [K07165]
  KSS96_12600: DUF4880 domain-containing protein [K07165]
  KSS96_17435: FecR family protein [K07165]
  KSS96_19670: FecR family protein [K07165]
  KSS96_09155: response regulator [K20973; EC 2.7.13.3]
  KSS96_09535: response regulator [K20974; EC 2.7.13.3]
  KSS96_18550: PAS domain-containing hybrid sensor histidine kinase/response regulator [K20975; EC 2.7.13.3]
  KSS96_20480: Hpt domain-containing protein [K20976]
  KSS96_20485: fused response regulator/phosphatase [K20977]
  KSS96_20490: STAS domain-containing protein [K20978]
  flgM (KSS96_21925): flagellar biosynthesis anti-sigma factor FlgM [K02398]
